One subsystem of AGORA2 Bacillus endophyticus 2102, a genome-scale metabolic model of Bacillus endophyticus 2102, version 2.01: 73 reactions and 46 genes.

- 2,3-cyclic UMP(1-) + H2O → 3-UMP(2-) + H+ in the cytosol. 2,3-Cyclic UMP 3-nucleotidohydrolase (EC 3.1.4.16), encoded by g.25385.CDS.3245.
- 2,3-Cyclic CMP + H2O → 3-cmp + H+ in the cytosol. 2,3-Cyclic CMP 3-nucleotidohydrolase (EC 3.1.4.16), encoded by g.25385.CDS.3245.
- 2,3-Cyclic AMP + H2O → 3-AMP(2-) + H+ in the cytosol. 2,3-Cyclic AMP 3-nucleotidohydrolase (EC 3.1.4.16), encoded by g.25385.CDS.3245.
- 2,3-Cyclic GMP + H2O → 3-GMP + H+ in the cytosol. 2,3-Cyclic GMP 3-nucleotidohydrolase (EC 3.1.4.16), encoded by g.25385.CDS.3245.
- ATP + Deoxycytidine ⇌ ADP + dCMP + H+ in the cytosol. deoxycytidine kinase (EC 2.7.1.74), no gene assigned.
- ATP + dCMP ⇌ ADP + dCDP in the cytosol. Cytidylate Kinase (dCMP) (EC 2.7.4.13, 2.7.4.14, 2.7.4.25), encoded by g.25385.CDS.1799.
- AMP + dCTP ⇌ ADP + dCDP in the cytosol. adenylate kinase (dCTP), encoded by 1196029.3.3562_17.peg.
- ATP + dCDP ⇌ ADP + dCTP in the cytosol. Nucleoside-Diphosphate Kinase (ATP:dCDP) (EC 2.7.4.6), encoded by g.25385.CDS.1044.
- AMP + ATP ⇌ 2 ADP in the cytosol. Adenylate Kinase (EC 2.7.4.3), encoded by 1196029.3.3562_17.peg.
- AMP + GTP ⇌ ADP + GDP in the cytosol. Adentylate Kinase (GTP) (EC 2.7.4.10, 2.7.4.4), encoded by 1196029.3.3562_17.peg.
- ATP → 3,5-cyclic AMP(1-) + Diphosphate in the cytosol. Adenylate Cyclase (EC 4.6.1.1), encoded by g.25385.CDS.3292 or g.25385.CDS.3292.
- ADPribose + H2O → AMP + 2 H+ + alpha-D-Ribose 5-phosphate in the cytosol. ADPribose Diphosphatase (EC 3.6.1.13), encoded by g.25385.CDS.5106 or g.25385.CDS.1856.
- Adenylylselenate + ATP → 3-Phosphoadenylylselenate + ADP + H+ in the cytosol. Adenylyl-Selenate Kinase (EC 2.7.1.25), encoded by 1196029.3.peg.4621.
- H2O + adenosine 3,5-bismonophosphate(4-) → AMP + phosphate in the cytosol. 3, 5-Bisphosphate Nucleotidase (EC 3.1.3.7, 3.1.3.97), encoded by g.25385.CDS.4204.
- ATP + Cytidine → ADP + CMP + H+ in the cytosol. ATPcytidine 5-Phosphotransferase (EC 2.7.1.213, 2.7.1.48), encoded by g.25385.CDS.507.
- Cytidine + GTP → CMP + GDP + H+ in the cytosol. cytidine kinase (GTP) (EC 2.7.1.213, 2.7.1.48), encoded by g.25385.CDS.507.
- ATP + CMP ⇌ ADP + CDP in the cytosol. Cytidylate Kinase (CMP) (EC 2.7.4.14, 2.7.4.25), encoded by g.25385.CDS.1799.
- AMP + CTP ⇌ ADP + CDP in the cytosol. adenylate kinase (CTP), encoded by 1196029.3.3562_17.peg.
- ATP + CDP ⇌ ADP + CTP in the cytosol. Nucleoside-Diphosphate Kinase (ATP:CDP) (EC 2.7.4.6), encoded by g.25385.CDS.1044.
- CDP + Reduced thioredoxin → dCDP + H2O + Oxidized thioredoxin in the cytosol. Ribonucleoside-Diphosphate Reductase (CDP) (EC 1.17.4.1), encoded by g.25385.CDS.2510 or g.25385.CDS.2332.
- ATP + Deoxyuridine → ADP + dUMP + H+ in the cytosol. Deoxyuridine Kinase (ATP:Deoxyuridine) (EC 2.7.1.145, 2.7.1.21), encoded by g.25385.CDS.4939.
- dUMP + 5,10-Methylenetetrahydrofolate → 7,8-Dihydrofolate + dTMP in the cytosol. Thymidylate Synthase (EC 2.1.1.45), encoded by 1196029.3.2701_20.peg.
- ATP + dTMP → ADP + dTDP in the cytosol. DTMP Kinase (EC 2.7.4.12, 2.7.4.13, 2.7.4.9), encoded by g.25385.CDS.4544.
- AMP + dTTP ⇌ ADP + dTDP in the cytosol. adenylate kinase (dTTP), encoded by 1196029.3.3562_17.peg.
- ATP + dTDP ⇌ ADP + dTTP in the cytosol. Nucleoside-Diphosphate Kinase (ATP:dTDP) (EC 2.7.4.6), encoded by g.25385.CDS.1044.
- ATP + dUMP ⇌ ADP + dUDP in the cytosol. ATP:dUMP Phosphotransferase (EC 3.2.1.18), encoded by g.25385.CDS.1243 or g.25385.CDS.1063.
- AMP + dUTP ⇌ ADP + dUDP in the cytosol. adenylate kinase (dUTP), encoded by 1196029.3.3562_17.peg.
- ATP + dUDP ⇌ ADP + dUTP in the cytosol. Nucleoside-Diphosphate Kinase (ATP:dUDP) (EC 2.7.4.6), encoded by g.25385.CDS.1044.
- Deoxyuridine + phosphate ⇌ 2-Deoxy-D-ribose 1-phosphate + uracil in the cytosol. Deoxyuridine Phosphorylase (EC 2.4.2.1, 2.4.2.2, 2.4.2.3, 2.4.2.4), encoded by (g.25385.CDS.2133 or g.25385.CDS.4486 or g.25385.CDS.1674) or g.25385.CDS.1598.
- H2O + Inosine → Hypoxanthine + D-ribose in the cytosol. Inosine hydrolase (EC 3.2.2.8), encoded by g.25385.CDS.3513 or g.25385.CDS.3975.
- H2O + Hypoxanthine + NAD+ → H+ + NADH + Xanthine in the cytosol. hypoxanthine dehydrogenase (EC 1.17.1.4), encoded by g.25385.CDS.4416 or g.25385.CDS.4781.
- phosphate + xanthosine ⇌ alpha-D-Ribose 1-phosphate + Xanthine in the cytosol. Purine-Nucleoside Phosphorylase (Xanthosine) (EC 2.4.2.-, 2.4.2.1), encoded by g.25385.CDS.2133 or g.25385.CDS.4486 or g.25385.CDS.1674.
- Adenosine + phosphate ⇌ Adenine + alpha-D-Ribose 1-phosphate in the cytosol. Purine-Nucleoside Phosphorylase (Adenosine) (EC 2.4.2.1), encoded by g.25385.CDS.4486 or g.25385.CDS.2133 or g.25385.CDS.1674.
- Adenine + H2O + H+ → Hypoxanthine + Ammonium in the cytosol. adenine deaminase (EC 3.5.4.2), encoded by g.25385.CDS.4532.
- ATP + GDP ⇌ ADP + GTP in the cytosol. Nucleoside-Diphosphate Kinase (ATP:GDP) (EC 2.7.4.6), encoded by g.25385.CDS.1044.
- ATP + UDP ⇌ ADP + UTP in the cytosol. Nucleoside-Diphosphate Kinase (ATP:UDP) (EC 2.7.4.6), encoded by 1196029.3.1199_16.peg.
- ATP + Ammonium + UTP → ADP + CTP + 2 H+ + phosphate in the cytosol. CTP Synthase (NH3) (EC 6.3.4.2), encoded by g.25385.CDS.4139 or g.25385.CDS.183.
- Cytidine + UTP → CMP + H+ + UDP in the cytosol. UTPcytidine 5-phosphotransferase (EC 2.7.1.48), encoded by g.25385.CDS.507.
- AMP + UTP ⇌ ADP + UDP in the cytosol. Uridine triphosphate:AMP phosphotransferase (EC 2.7.4.10), encoded by 1196029.3.3562_17.peg.
- AMP + H2O → Adenosine + phosphate in the cytosol. 5-Nucleotidase (AMP) (EC 3.1.3.5), encoded by g.25385.CDS.2308 or g.25385.CDS.4003.
- Adenosine + ATP → ADP + AMP + H+ in the cytosol. Adenosine Kinase (EC 2.7.1.20, 2.7.1.74), encoded by g.25385.CDS.370.
- ADP + Reduced thioredoxin → dADP + H2O + Oxidized thioredoxin in the cytosol. Ribonucleoside-Diphosphate Reductase (ADP) (EC 1.17.4.1), encoded by g.25385.CDS.2510 or g.25385.CDS.2332.
- AMP + dATP ⇌ ADP + dADP in the cytosol. adenylate kinase (dATP), encoded by 1196029.3.3562_17.peg.
- dATP + GMP ⇌ dADP + GDP in the cytosol. guanylate kinase (GMPdATP) (EC 2.7.4.8), encoded by g.25385.CDS.1063.
- ATP + dADP ⇌ ADP + dATP in the cytosol. Nucleoside-Diphosphate Kinase (ATP:dADP) (EC 2.7.4.6), encoded by g.25385.CDS.1044.
- ATP + dAMP(2-) ⇌ ADP + dADP in the cytosol. ATP:AMP Phosphotransferase Ec:2.7.4.11, encoded by g.25385.CDS.3071.
- GDP + Reduced thioredoxin → dGDP + H2O + Oxidized thioredoxin in the cytosol. Ribonucleoside-Diphosphate Reductase (GDP) (EC 1.17.4.1), encoded by g.25385.CDS.2510 or g.25385.CDS.2332.
- AMP + dGTP ⇌ ADP + dGDP in the cytosol. adenylate kinase (dGTP), encoded by 1196029.3.3562_17.peg.
- ATP + dGMP ⇌ ADP + dGDP in the cytosol. Deoxyguanylate Kinase (dGMP:ATP) (EC 2.7.4.12, 2.7.4.13, 2.7.4.8), encoded by g.25385.CDS.1063 or g.25385.CDS.1063.
- ATP + dGDP ⇌ ADP + dGTP in the cytosol. Nucleoside-Diphosphate Kinase (ATP:dGDP) (EC 2.7.4.6), encoded by g.25385.CDS.1044.
- dGTP + H2O → Deoxyguanosine + triphosphate(5-) in the cytosol. Nucleoside triphosphate tripolyhydrolase (EC 3.1.5.1), encoded by g.25385.CDS.4273.
- ATP + Deoxyguanosine → ADP + dGMP + H+ in the cytosol. ATP:Deoxyguanosine 5-Phosphotransferase (EC 2.7.1.113), encoded by ((g.25385.CDS.4518 or g.25385.CDS.4611) and (g.25385.CDS.4611 or g.25385.CDS.4518)) or (g.25385.CDS.4518 or g.25385.CDS.4611).
- dGMP + H2O → Deoxyguanosine + phosphate in the cytosol. 5-Nucleotidase (dGMP) (EC 3.1.3.5, 3.1.3.89), encoded by g.25385.CDS.2308 or g.25385.CDS.4003.
- AMP + triphosphate(5-) ⇌ ADP + Diphosphate in the cytosol. adenylate kinase (Inorganic triphosphate) (EC 2.7.4.3), encoded by g.25385.CDS.3071.
- Reduced thioredoxin + UDP → dUDP + H2O + Oxidized thioredoxin in the cytosol. Ribonucleoside-Diphosphate Reductase (UDP) (EC 1.17.4.1), encoded by g.25385.CDS.2510 or g.25385.CDS.2332.
- ATP + H+ + sulfate → 5-adenylyl sulfate(2-) + Diphosphate in the cytosol. Sulfate Adenylyltransferase (EC 2.7.7.4), encoded by 1196029.3.3443_13.peg or 1196029.3.3445_4.peg.
- 5-adenylyl sulfate(2-) + ATP → ADP + H+ + Phosphoadenosine phosphosulfate in the cytosol. Adenylyl-Sulfate Kinase (EC 2.7.1.25), encoded by 1196029.3.4621.peg.
- ATP + Thymidine → ADP + dTMP + H+ in the cytosol. Thymidine Kinase (ATP:Thymidine) (EC 2.7.1.145, 2.7.1.21), encoded by g.25385.CDS.4939.
- ATP + UMP ⇌ ADP + UDP in the cytosol. UMP Kinase (EC 2.7.4.14, 2.7.4.22, 2.7.4.4), encoded by 1196029.3.peg.1362.
- L-aspartate + GTP + IMP → N6-(1,2-Dicarboxyethyl)-AMP + GDP + 2 H+ + phosphate in the cytosol. Adenylosuccinate Synthase (EC 6.3.4.4), encoded by 1196029.3.4207.peg.
- Cytidine + ITP(3-) → CMP + H+ + IDP(3-) in the cytosol. ITPcytidine 5-phosphotransferase (EC 2.7.4.14), encoded by g.25385.CDS.1799.
- ATP + IDP(3-) ⇌ ADP + ITP(3-) in the cytosol. Nucleoside-Diphosphate Kinase (ATP:IDP) (EC 2.7.4.6), encoded by g.25385.CDS.1044.
- ATP + 2-deoxyadenosine → ADP + dAMP(2-) + H+ in the cytosol. Deoxyadenosine Kinase (EC 2.7.1.145, 2.7.1.74, 2.7.1.76), encoded by (g.25385.CDS.4611 or g.25385.CDS.4518) and (g.25385.CDS.4611 or g.25385.CDS.4518).
- dAMP(2-) + H2O → 2-deoxyadenosine + phosphate in the cytosol. 5-Nucleotidase (dAMP) (EC 3.1.3.5, 3.1.3.89), encoded by g.25385.CDS.2308 or g.25385.CDS.4003.
- ATP + GMP ⇌ ADP + GDP in the cytosol. Guanylate Kinase (GMP:ATP) (EC 2.7.4.8), encoded by g.25385.CDS.1063 or g.25385.CDS.1063.
- GMP + 2 H+ + NADPH → IMP + NADP+ + Ammonium in the cytosol. GMP Reductase (EC 1.7.1.7), encoded by 1196029.3.1648.peg.
- H2O + IMP + NAD+ → H+ + NADH + Xanthosine 5-phosphate in the cytosol. IMP Dehydrogenase (EC 1.1.1.205), encoded by 1196029.3.167_19.peg.
- ATP + L-glutamine + H2O + Xanthosine 5-phosphate → AMP + L-glutamate + GMP + 2 H+ + Diphosphate in the cytosol. GMP Synthase (EC 6.3.5.2), encoded by 1196029.3.2760_17.peg or 1196029.3.4734_17.peg.
- GMP + H2O → Guanosine + phosphate in the cytosol. 5-Nucleotidase (GMP) (EC 3.1.3.5), encoded by g.25385.CDS.2308 or g.25385.CDS.4003.
- Guanosine + H2O → Guanine + D-ribose in the cytosol. Guanosine ribohydrolase (EC 3.2.2.1), encoded by g.25385.CDS.3513 or g.25385.CDS.3975.
- Guanosine + H2O + H+ ⇌ Ammonium + xanthosine in the cytosol. Guanosine Aminohydrolase (EC 3.5.4.15), encoded by g.25385.CDS.4013.
- H2O + xanthosine → D-ribose + Xanthine in the cytosol. Xanthosine hydrolase (EC 3.2.2.8), encoded by g.25385.CDS.3513 or g.25385.CDS.3975.
- H2O + Xanthosine 5-phosphate → phosphate + xanthosine in the cytosol. 5-Nucleotidase (XMP) (EC 3.1.3.5), encoded by g.25385.CDS.4003 or g.25385.CDS.2308.

Subsystem: Nucleotide interconversion